One subsystem of EMBL GEMs Porphyromonas crevioricanis ATCC 55563, a genome-scale metabolic model of Porphyromonas crevioricanis ATCC 55563: 4 reactions and 5 genes.
The model file names no subsystems; reactions are grouped by the subsystem or pathway that their identifiers have in BiGG, VMH, KEGG or MetaCyc, so a group may be only a fragment of its pathway.

1. Oxoglutarate dehydrogenase (dihydrolipoamide S-succinyltransferase), EC 2.3.1.61
   CoA + S Succinyldihydrolipoamide => Succinyl-CoA + Dihydrolipoamide  (cytosol)

2. Fumarase, EC 4.2.1.2
   Fumarate + H2O <=> L-Malate  (cytosol)
   Genes: WP_042120077.1 or (WP_023937024.1 and WP_036888823.1)

3. Malate dehydrogenase, EC 1.1.1.37
   L-Malate + NAD+ <=> H+ + NADH + Oxaloacetate  (cytosol)
   Genes: WP_023937046.1

4. 2 oxoglutarate decarboxylase, EC 4.1.1.71
   2-Oxoglutarate + H+ => CO2 + Succinic semialdehyde  (cytosol)
   Genes: WP_023938242.1

Subsystem: Citric Acid Cycle